Sulfur metabolism in Branchiostoma floridae
Subsystem of Path2Models BMID000000140258, a genome-scale metabolic model of Branchiostoma floridae. It holds 10 reactions and 7 genes.
The model assigns no subsystems; reactions are grouped by the KEGG pathway of their KEGG reaction, so a group may be only a fragment of its pathway. Arrows are two-way because the pipeline did not curate directions.

1. ATP:adenylylsulfate 3'-phosphotransferase (MNXR513_i), EC 2.7.1.25
   H(+) + 3'-phosphoadenosine-5'-phosphosulfate + ADP <=> adenosine 5'-phosphosulfate + ATP  (intracellular)
   Genes: BRAFLDRAFT_66041 or BRAFLDRAFT_119617 or BRAFLDRAFT_277144 or BRAFLDRAFT_285264

2. ATP:sulfate adenylyltransferase (MNXR4764_i), EC 2.7.7.4
   H(+) + ATP + sulfate <=> diphosphate(3-) + adenosine 5'-phosphosulfate  (intracellular)
   Genes: BRAFLDRAFT_66041

3. 3'-Phospho-5'-adenylyl sulfate 3'-phosphohydrolase (MNXR966_i), EC 3.1.3.7
   H2O + 3'-phosphoadenosine-5'-phosphosulfate <=> adenosine 5'-phosphosulfate + phosphate  (intracellular)
   Genes: BRAFLDRAFT_119617 or BRAFLDRAFT_277144 or BRAFLDRAFT_285264 or BRAFLDRAFT_66041

4. ADP:sulfate adenylyltransferase (MNXR4859_i), EC 2.7.7.5
   H(+) + sulfate + ADP <=> adenosine 5'-phosphosulfate + phosphate  (intracellular)
   Genes: BRAFLDRAFT_66041

5. Adenylylsulfate sulfohydrolase (MNXR5457_i), EC 3.6.2.1
   H2O + adenosine 5'-phosphosulfate <=> 2 H(+) + AMP + sulfate  (intracellular)
   Genes: BRAFLDRAFT_66041

6. Sulfite:oxygen oxidoreductase (MNXR5501_i), EC 1.8.3.1
   H2O + dioxygen + HSO(3)(-) <=> H(+) + hydrogen peroxide + sulfate  (intracellular)
   Genes: BRAFLDRAFT_243026

7. O3-acetyl-L-serine:hydrogen-sulfide 2-amino-2-carboxyethyltransferase (MNXR30965_i), EC 2.5.1.47, 2.5.1.49, 2.5.1.65, 4.2.99.8
   acetate + L-cysteine zwitterion <=> O-acetyl-L-serine zwitterion + hydrogen sulfide  (intracellular)
   Genes: BRAFLDRAFT_120249

8. hydrogen-sulfide:NADP+ oxidoreductase (MNXR32737_i), EC 1.8.1.2, 1.8.2.2
   3 H2O + 3 NADP(+) + hydrogen sulfide <=> 3 H(+) + 3 NADPH + HSO(3)(-)  (intracellular)
   Genes: BRAFLDRAFT_96092

9. Hydrogen-sulfide:ferredoxin oxidoreductase (MNXR56739_i), EC 1.8.7.1
   8 H(+) + 3 reduced ferredoxin + HSO(3)(-) <=> 3 oxidized ferredoxin + 3 H2O + hydrogen sulfide  (intracellular)
   Genes: BRAFLDRAFT_96092

10. hydrogen-sulfide:acceptor oxidoreductase (MNXR56720_i), EC 1.8.99.1
   3 H2O + hydrogen sulfide + an oxidized electron acceptor <=> 6 H(+) + AH2 + HSO(3)(-)  (intracellular)
   Genes: BRAFLDRAFT_96092